Ribosome biogenesis in eukaryotes - Actinokineospora auranticolor
KEGG pathway aaur03008
Organism: Actinokineospora auranticolor (Prokaryotes > Bacteria > Actinomycetota > Actinokineospora)
Derived from the reference map by orthology, which does not show that the pathway is active here.
Only part of this genome's gene assignments is listed here.
Class: Genetic Information Processing > Translation

Ribosomes are the cellular factories responsible for making proteins. In eukaryotes, ribosome biogenesis involves the production and correct assembly of four rRNAs and about 80 ribosomal proteins. It requires hundreds of factors not present in the mature particle. In the absence of these proteins, ribosome biogenesis is stalled and cell growth is terminated even under optimal growth conditions. The primary pre-rRNA transcript is assembled into the 90S pre-ribosome, which contains both 40S and 60S assembly factors. Within this complex, the pre-rRNA is cleaved. pre-60S ribosomes are subjected to several sequential processing steps in the nucleoplasm involving numerous assembly intermediates before it is exported to the cytoplasm and matured into the 60S ribosomal subunit. The pre-40S ribosome is matured to the small ribosomal subunit in the cytoplasm by cleavage.

## Genes
rnc (V5P93_001759): ribonuclease III [K03685; EC 3.1.26.3]
V5P93_005563: RIO1 family regulatory kinase/ATPase [K07178; EC 2.7.11.1]
orn (V5P93_001349): oligoribonuclease [K13288; EC 3.1.-.-]
